Organism: Pseudonocardia hydrocarbonoxydans. Proteins placed by automatic annotation (unreviewed entries).

Sub-pathway: UMP from uracil
Step 1 of 1: uracil phosphoribosyltransferase (EC 2.4.2.9). Genes: upp (PHY01_27690, A0A4Y3WT07)
  UMP + diphosphate = 5-phospho-alpha-D-ribose 1-diphosphate + uracil [RHEA:13017]

Pathway: UMP biosynthesis via salvage pathway (pyrimidine metabolism) in Pseudonocardia hydrocarbonoxydans.
